One subsystem of AGORA2 Bacteroides sp 1 1 6, a genome-scale metabolic model of Bacteroides sp 1 1 6, version 2.01: 4 reactions and 3 genes.

1. Glycolaldehyde Dehydrogenase, EC 1.2.1.21
   glycolaldehyde + H2O + NAD+ => glycolate + 2 H+ + NADH  (cytosol)

2. Glycolate dehydrogenase (NAD), EC 1.1.1.26
   glycolate + NAD+ <=> glyoxylate + H+ + NADH  (cytosol)

3. lacaldehyde reductase (S-propane-1,2-diol forming), EC 1.1.1.77
   H+ + (S)-lactaldehyde + NADH <=> (S)-propane-1,2-diol + NAD+  (cytosol)
   Genes: 469586.3.peg.3565

4. Phosphoglycolate Phosphatase, EC 3.1.3.18
   2-phosphonatoglycolate(3-) + H2O => glycolate + phosphate  (cytosol)
   Genes: 469586.3.peg.2091 or 469586.3.peg.2223

Genes: 469586.3.peg.3565, 469586.3.peg.2091, 469586.3.peg.2223

Subsystem: Glyoxylate and dicarboxylate metabolism